1,6-anhydro-N-acetylmuramate degradation in Vespertiliibacter pulmonis

Class: Amino-sugar metabolism. Proteins placed by automatic annotation (unreviewed entries).

Member: anhydro-N-acetylmuramic acid kinase (EC 2.7.1.170). Genes: anmK (EDC46_0616, A0A3N4VY00)
  1,6-anhydro-N-acetyl-beta-muramate + ATP + H2O = N-acetyl-D-muramate 6-phosphate + ADP + H(+) [RHEA:24952]
Member: N-acetylmuramic acid 6-phosphate etherase (EC 4.2.1.126). Genes: murQ (EDC46_0615, A0A3N4VSX2)
  N-acetyl-D-muramate 6-phosphate + H2O = N-acetyl-D-glucosamine 6-phosphate + (R)-lactate [RHEA:26410]
